Coenzyme metabolism > iron-sulfur cluster assembly machinery > plastidial SUF system
Triticum aestivum, MapMan bin assignment (PLAZA 5.0)

Identifier: 7.11.1
Parent bin: Coenzyme metabolism > iron-sulfur cluster assembly machinery
Child terms with annotated genes: Coenzyme metabolism > iron-sulfur cluster assembly machinery > plastidial SUF system > assembly phase (17); Coenzyme metabolism > iron-sulfur cluster assembly machinery > plastidial SUF system > transfer phase (23)

Coenzyme metabolism > iron-sulfur cluster assembly machinery > plastidial SUF system > assembly phase (17):
LOC123091543, LOC123067188, LOC123071288, LOC123120013, LOC123103389, LOC123076045, LOC123097564, LOC123120948, LOC123111590, LOC123110905, LOC123102809, TraesCS3D03G0766200, LOC123092225, LOC123062484, LOC123085776, LOC123096499, LOC123056662

Coenzyme metabolism > iron-sulfur cluster assembly machinery > plastidial SUF system > transfer phase (23):
- LOC123086676 (nifU-like protein 2, chloroplastic)
- LOC123163928 (protein BOLA4, chloroplastic/mitochondrial)
- LOC123164643 (uncharacterized protein slr1417)
- LOC123062048 (fe-S cluster assembly factor HCF101, chloroplastic)
- LOC123151488 (iron-sulfur assembly protein IscA, chloroplastic)
- LOC123071537 (protein BOLA2)
- LOC123088037 (iron-sulfur assembly protein IscA, chloroplastic)
- LOC123091299 (nifU-like protein 2, chloroplastic)
- LOC123150779 (protein BOLA4, chloroplastic/mitochondrial)
- LOC123085696 (nifU-like protein 1, chloroplastic)
- LOC123111056 (nifU-like protein 1, chloroplastic)
- LOC123079876 (protein BOLA2)
- LOC123161310 (protein BOLA4, chloroplastic/mitochondrial)
- LOC123102812 (nifU-like protein 2, chloroplastic)
- LOC123079159 (fe-S cluster assembly factor HCF101, chloroplastic)
- LOC123156612 (nifU-like protein 3, chloroplastic)
- LOC123120068 (nifU-like protein 1, chloroplastic)
- LOC123092309 (nifU-like protein 1, chloroplastic)
- LOC123096276 (nifU-like protein 2, chloroplastic)
- LOC123097647 (nifU-like protein 1, chloroplastic)
- LOC123058836 (protein BOLA2)
- LOC123164221 (nifU-like protein 3, chloroplastic)
- LOC123148763 (nifU-like protein 3, chloroplastic)
